Organism: Lolium perenne
Source: MapMan bin assignment (PLAZA 5.0)

Genes assigned to this bin (1):
- V3.Lp_chr1_0G11032

MapMan bin: Chromatin organisation > nucleosome remodeling > SWI/SNF chromatin remodeling complexes > plant-specific components > component G2481-1
Identifier: 12.4.1.3.2
Parent bin: Chromatin organisation > nucleosome remodeling > SWI/SNF chromatin remodeling complexes > plant-specific components
